# Ascorbate and aldarate metabolism - Lacipirellula parvula
KEGG pathway lpav00053
Organism: Lacipirellula parvula (Prokaryotes > Bacteria > Planctomycetota > Lacipirellula)
Projected from a reference pathway through KEGG orthologs, so not all of it need apply to this organism.
Class: Metabolism > Carbohydrate metabolism

[Reactions]
* UDP-glucose => UDP-glucuronate. UDP-glucose + H2O + 2 NAD+ <=> UDP-glucuronate + 2 NADH + 2 H+ (R00286, EC 1.1.1.22). Catalysed by UDPglucose 6-dehydrogenase: PLANPX_0118.
* L-Gulonate <=> L-Gulono-1,4-lactone. L-Gulono-1,4-lactone + H2O <=> L-Gulonate (R02933, EC 3.1.1.17). Catalysed by gluconolactonase: PLANPX_3312, PLANPX_5447.
* L-Ribulose 5-phosphate <=> D-Xylulose 5-phosphate (R05850, EC 5.1.3.4). Catalysed by L-ribulose-5-phosphate 4-epimerase: PLANPX_0921.
* myo-Inositol => D-Glucuronate. myo-Inositol + Oxygen <=> D-Glucuronate + H2O (R01184, EC 1.13.99.1). Catalysed by inositol oxygenase: PLANPX_4616.
* GDP-mannose <=> GDP-L-galactose (R00889, EC 5.1.3.18). Catalysed by GDP-D-mannose 3', 5'-epimerase: PLANPX_0978.
* L-Galactose => L-Galactono-1,4-lactone. L-Galactose + NAD+ <=> L-Galactono-1,4-lactone + NADH + H+ (R07675, EC 1.1.1.122). Catalysed by D-threo-aldose 1-dehydrogenase: PLANPX_3532, PLANPX_5567.
* D-Glucuronolactone <=> D-Glucarate. D-Glucuronolactone + NAD+ + 2 H2O <=> D-Glucarate + NADH + H+ (R02957, EC 1.2.1.3). Catalysed by aldehyde dehydrogenase (NAD+): PLANPX_1962.
* 2,5-Dioxopentanoate <=> 2-Oxoglutarate. 2,5-Dioxopentanoate + NADP+ + H2O <=> 2-Oxoglutarate + NADPH + H+ (R00264, EC 1.2.1.26, 1.2.1.3). Catalysed by aldehyde dehydrogenase (NAD+): PLANPX_1962; 2,5-dioxopentanoate dehydrogenase: PLANPX_3352.
* GDP-mannose <=> GDP-L-gulose (R07672, EC 5.1.3.18). Catalysed by GDP-D-mannose 3', 5'-epimerase: PLANPX_0978.
* GDP-L-gulose <=> GDP-L-galactose (R07673, EC 5.1.3.-). Catalysed by GDP-D-mannose 3', 5'-epimerase: PLANPX_0978.
